# Cell cycle organisation > organelle division > plastid division > FtsZ ring placement > assembly factor (ARC3)

Organism: Tarenaya hassleriana
Source: MapMan bin assignment (PLAZA 5.0)

Genes assigned to this bin (1):
- THA.LOC104809054

Identifier: 13.6.1.2.4
Parent bin: Cell cycle organisation > organelle division > plastid division > FtsZ ring placement
